Organism: Zea mays
Source: MapMan bin assignment (MapMan store resource 537)

Genes assigned to this bin (3):
- LOC100272263 (vacuolar protein-sorting-associated protein 37 homolog 1)
- LOC100284677 (uncharacterized LOC100284677)
- Zm00001d038935

MapMan bin: Vesicle trafficking > endocytic trafficking > ESCRT-mediated sorting > ESCRT-I complex > component VPS37
Identifier: 22.3.1.1.3
Parent bin: Vesicle trafficking > endocytic trafficking > ESCRT-mediated sorting > ESCRT-I complex
